RNA biosynthesis > DNA-dependent RNA polymerase (Pol) complexes > Pol I catalytic components > subunit 2
Lolium perenne, MapMan bin assignment (PLAZA 5.0)

Identifier: 15.1.1.2
Parent bin: RNA biosynthesis > DNA-dependent RNA polymerase (Pol) complexes > Pol I catalytic components

Genes assigned to this bin (1):
- V3.Lp_chr1_0G9208
